# Chromatin organisation > nucleosome remodeling > ISWI chromatin remodeling complexes > ISWI-CDD complex

Organism: Erigeron canadensis
Source: MapMan bin assignment (PLAZA 5.0)

Chromatin organisation > nucleosome remodeling > ISWI chromatin remodeling complexes > ISWI-CDD complex > component DDR (6):
ECA246G1536 ECA232G2661 ECA248G2427 ECA246G3964 ECA246G0024 ECA247G2312

Chromatin organisation > nucleosome remodeling > ISWI chromatin remodeling complexes > ISWI-CDD complex > component DDW (1):
ECA233G5772

Identifier: 12.4.2.4
Parent bin: Chromatin organisation > nucleosome remodeling > ISWI chromatin remodeling complexes
Child terms with annotated genes: Chromatin organisation > nucleosome remodeling > ISWI chromatin remodeling complexes > ISWI-CDD complex > component DDR (6); Chromatin organisation > nucleosome remodeling > ISWI chromatin remodeling complexes > ISWI-CDD complex > component DDW (1)
